# Multi-process regulation > TOR (Target Of Rapamycin) signalling > TORC complex > regulatory component LST8

Organism: Salvia bowleyana
Source: MapMan bin assignment (PLAZA 5.0)

Genes assigned to this bin (1):
- SalBow1G5652

Identifier: 27.10.1.3
Parent bin: Multi-process regulation > TOR (Target Of Rapamycin) signalling > TORC complex
